Organism: Helianthus annuus
Source: MapMan bin assignment (PLAZA 5.0)

Genes assigned to this bin (2):
- HanXRQChr09g0247971
- HanXRQChr14g0452151

MapMan bin: Protein biosynthesis > translation initiation > Pre-Initiation Complex (PIC) module > eIF3 mRNA-to-PIC binding complex > component eIF3a
Identifier: 17.4.1.3.1
Parent bin: Protein biosynthesis > translation initiation > Pre-Initiation Complex (PIC) module > eIF3 mRNA-to-PIC binding complex
